Ccdc190
Organism: Rattus norvegicus (translated from human by orthology)
Identifier: D3ZPM4

Regulation collected from pathway and interaction resources:
1. A0A0G2JSI8 regulates transcription of Ccdc190 [HTRIdb; PMID 20610535]